Glycerolipid metabolism - Candidatus Nitrotoga arctica
KEGG pathway narc00561
Organism: Candidatus Nitrotoga arctica (Prokaryotes > Bacteria > Betaproteobacteria > Nitrotoga)
Projected from a reference pathway through KEGG orthologs, so not all of it need apply to this organism.
Class: Metabolism > Lipid metabolism

Reactions
  1-Acyl-sn-glycerol 3-phosphate => Phosphatidate. Phosphatidate + CoA <=> 1-Acyl-sn-glycerol 3-phosphate + Acyl-CoA (R02241, EC 2.3.1.51). Catalysed by 1-acyl-sn-glycerol-3-phosphate acyltransferase: NTG6680_0045, NTG6680_0555.
  Acyl phosphate + sn-Glycerol 3-phosphate => 1-Acyl-sn-glycerol 3-phosphate. Acyl phosphate + sn-Glycerol 3-phosphate <=> 1-Acyl-sn-glycerol 3-phosphate + Orthophosphate (R12241, EC 2.3.1.275). Catalysed by acyl phosphate:glycerol-3-phosphate acyltransferase: plsY (NTG6680_2938).
  1,2-Diacyl-sn-glycerol => Phosphatidate. ATP + 1,2-Diacyl-sn-glycerol <=> ADP + Phosphatidate (R02240, EC 2.7.1.107). Catalysed by diacylglycerol kinase (ATP): dgkA (NTG6680_1008).
  Glycerol <=> D-Glyceraldehyde. Glycerol + NADP+ <=> D-Glyceraldehyde + NADPH + H+ (R01041, EC 1.1.1.2). Catalysed by alcohol dehydrogenase (NADP+): NTG6680_2726; alcohol dehydrogenase (NADP+): yahK (NTG6680_1653), yahK (NTG6680_1655).
  Acyl-[acyl-carrier protein] => Acyl phosphate. Acyl-[acyl-carrier protein] + Orthophosphate <=> Acyl phosphate + Acyl-carrier protein (R12240, EC 2.3.1.274). Catalysed by phosphate acyltransferase: plsX (NTG6680_2520).
